Glycerophospholipid metabolism in Lachnospiraceae nov ERR1203970 (part 2 of 2)
Subsystem of AGORA2 Lachnospiraceae nov ERR1203970, a genome-scale metabolic model of Lachnospiraceae nov ERR1203970, version 2.01. It holds 146 reactions and 19 genes.
Reactions are grouped by the subsystem they have in other AGORA2 strains.

- fa12coa,Anteiso-C17:0 CoA Anteisoheptadecanoyl-CoA + Glycerol 3-phosphate => 1-anteisoheptadecanoyl-sn-glycerol 3-phosphate (14-methyl-hexadecanoyl, anteiso-C17) + CoA in the cytoplasm. anteisoheptadecanoyl-glycerol-3-phosphate O-acyltransferase (EC 2.3.1.15), encoded by ERR1203970.contigs.RAST.CDS.570 and ERR1203970.contigs.RAST.CDS.3123.
- 1-anteisoheptadecanoyl-sn-glycerol 3-phosphate (14-methyl-hexadecanoyl, anteiso-C17) + fa12coa,Anteiso-C17:0 CoA Anteisoheptadecanoyl-CoA => CoA + 1,2-dianteisoheptadecanoyl-sn-glycerol 3-phosphate (14-methyl-hexadecanoyl, anteiso-C17) in the cytoplasm. anteisoheptadecanoyl-1-acylglycerol-3-phosphate O-acyltransferase (EC 2.3.1.51), encoded by ERR1203970.contigs.RAST.CDS.1997 or ERR1203970.contigs.RAST.CDS.3637.
- CTP + H+ + 1,2-dianteisoheptadecanoyl-sn-glycerol 3-phosphate (14-methyl-hexadecanoyl, anteiso-C17) => CDP-1,2-dianteisoheptadecanoylglycerol (14-methyl-hexadecanoyl, anteiso-C17) + Diphosphate in the cytoplasm. anteisoheptadecanoyl-phosphatidate cytidylyltransferase (EC 2.7.7.41), encoded by ERR1203970.contigs.RAST.CDS.217.
- CDP-1,2-dianteisoheptadecanoylglycerol (14-methyl-hexadecanoyl, anteiso-C17) + Glycerol 3-phosphate => CMP + H+ + Phosphatidylglycerophosphate (14-methyl-hexadecanoyl, anteiso-C17) in the cytoplasm. anteisoheptadecanoyl-CDPdiacylglycerolsn-glycerol-3-phosphate 3-phosphatidyltransferase (EC 2.7.8.5), encoded by ERR1203970.contigs.RAST.CDS.1240 or ERR1203970.contigs.RAST.CDS.584.
- H2O + Phosphatidylglycerophosphate (14-methyl-hexadecanoyl, anteiso-C17) => Phosphatidylglycerol (14-methyl-hexadecanoyl, anteiso-C17) + phosphate in the cytoplasm. anteisoheptadecanoyl-Phosphatidylglycerophosphate phosphohydrolase (EC 3.1.3.27), encoded by ERR1203970.contigs.RAST.CDS.3024.
- CDP-1,2-dianteisoheptadecanoylglycerol (14-methyl-hexadecanoyl, anteiso-C17) + L-serine => CMP + H+ + Phosphatidylserine (14-methyl-hexadecanoyl, anteiso-C17) in the cytoplasm. anteisoheptadecanoyl-CDPdiacylglycerol-serine O-phosphatidyltransferase (EC 2.7.8.8), no gene assigned.
- H+ + Phosphatidylserine (14-methyl-hexadecanoyl, anteiso-C17) => CO2 + Phosphatidylethanolamine (14-methyl-hexadecanoyl, anteiso-C17) in the cytoplasm. anteisoheptadecanoyl-phosphatidylserine decarboxylase (EC 4.1.1.65), no gene assigned.
- Glycerol 3-phosphate + H+ + fa1coa,Iso-C14:0 CoA Isotetradecanoyl-CoA => 1-isotetradecanoyl-sn-glycerol 3-phosphate (12-methyl-tridecanoyl, iso-C14) + CoA in the cytoplasm. isotetradecanoyl-glycerol-3-phosphate O-acyltransferase (EC 2.3.1.15), encoded by ERR1203970.contigs.RAST.CDS.570 and ERR1203970.contigs.RAST.CDS.3123.
- 1-isotetradecanoyl-sn-glycerol 3-phosphate (12-methyl-tridecanoyl, iso-C14) + fa1coa,Iso-C14:0 CoA Isotetradecanoyl-CoA => CoA + H+ + 1,2-diisotetradecanoyl-sn-glycerol 3-phosphate (12-methyl-tridecanoyl, iso-C14) in the cytoplasm. isotetradecanoyl-1-acylglycerol-3-phosphate O-acyltransferase (EC 2.3.1.51), encoded by ERR1203970.contigs.RAST.CDS.1997 or ERR1203970.contigs.RAST.CDS.3637.
- CTP + H+ + 1,2-diisotetradecanoyl-sn-glycerol 3-phosphate (12-methyl-tridecanoyl, iso-C14) => CDP-1,2-diisotetradecanoylglycerol (12-methyl-tridecanoyl, iso-C14) + Diphosphate in the cytoplasm. isotetradecanoyl-phosphatidate cytidylyltransferase (EC 2.7.7.41), encoded by ERR1203970.contigs.RAST.CDS.217.
- CDP-1,2-diisotetradecanoylglycerol (12-methyl-tridecanoyl, iso-C14) + Glycerol 3-phosphate => CMP + H+ + Phosphatidylglycerophosphate (12-methyltridecanoyl, iso-C14) in the cytoplasm. isotetradecanoyl-CDPdiacylglycerolsn-glycerol-3-phosphate 3-phosphatidyltransferase (EC 2.7.8.5), encoded by ERR1203970.contigs.RAST.CDS.1240 or ERR1203970.contigs.RAST.CDS.584.
- H2O + Phosphatidylglycerophosphate (12-methyltridecanoyl, iso-C14) => Phosphatidylglycerol (12-methyltridecanoyl, iso-C14) + phosphate in the cytoplasm. isotetradecanoyl-Phosphatidylglycerophosphate phosphohydrolase (EC 3.1.3.27), encoded by ERR1203970.contigs.RAST.CDS.3024.
- Glycerol 3-phosphate + H+ + fa3coa,Iso-C15:0 CoA Isopentadecanoyl-CoA => 1-isopentadecanoyl-sn-glycerol 3-phosphate (13-methyl-tetradecanoyl, iso-C15) + CoA in the cytoplasm. isopentadecanoyl-glycerol-3-phosphate O-acyltransferase (EC 2.3.1.15), encoded by ERR1203970.contigs.RAST.CDS.570 and ERR1203970.contigs.RAST.CDS.3123.
- 1-isopentadecanoyl-sn-glycerol 3-phosphate (13-methyl-tetradecanoyl, iso-C15) + fa3coa,Iso-C15:0 CoA Isopentadecanoyl-CoA => CoA + H+ + 1,2-diisopentadecanoyl-sn-glycerol 3-phosphate (13-methyl-tetradecanoyl, iso-C15) in the cytoplasm. isopentadecanoyl-1-acylglycerol-3-phosphate O-acyltransferase (EC 2.3.1.51), encoded by ERR1203970.contigs.RAST.CDS.3637 or ERR1203970.contigs.RAST.CDS.1997.
- CTP + H+ + 1,2-diisopentadecanoyl-sn-glycerol 3-phosphate (13-methyl-tetradecanoyl, iso-C15) => CDP-1,2-diisopentadecanoylglycerol (13-methyl-tetradecanoyl, iso-C15) + Diphosphate in the cytoplasm. isopentadecanoyl-phosphatidate cytidylyltransferase (EC 2.7.7.41), encoded by ERR1203970.contigs.RAST.CDS.217.
- CDP-1,2-diisopentadecanoylglycerol (13-methyl-tetradecanoyl, iso-C15) + Glycerol 3-phosphate => CMP + H+ + Phosphatidylglycerophosphate (13-methyltetradecanoyl, iso-C15) in the cytoplasm. isopentadecanoyl-CDPdiacylglycerolsn-glycerol-3-phosphate 3-phosphatidyltransferase (EC 2.7.8.5), encoded by ERR1203970.contigs.RAST.CDS.1240 or ERR1203970.contigs.RAST.CDS.584.
- H2O + Phosphatidylglycerophosphate (13-methyltetradecanoyl, iso-C15) => Phosphatidylglycerol (13-methyltetradecanoyl, iso-C15) + phosphate in the cytoplasm. isopentadecanoyl-Phosphatidylglycerophosphate phosphohydrolase (EC 3.1.3.27), encoded by ERR1203970.contigs.RAST.CDS.3024.
- Glycerol 3-phosphate + H+ + fa6coa,Iso-C16:0 CoA Isohexadecanoyl-CoA => 1-isohexadecanoyl-sn-glycerol 3-phosphate (14-methyl-pentadecanoyl, iso-C16) + CoA in the cytoplasm. isohexadecanoyl-glycerol-3-phosphate O-acyltransferase (EC 2.3.1.15), encoded by ERR1203970.contigs.RAST.CDS.570 and ERR1203970.contigs.RAST.CDS.3123.
- 1-isohexadecanoyl-sn-glycerol 3-phosphate (14-methyl-pentadecanoyl, iso-C16) + fa6coa,Iso-C16:0 CoA Isohexadecanoyl-CoA => CoA + H+ + 1,2-diisohexadecanoyl-sn-glycerol 3-phosphate (14-methyl-pentadecanoyl, iso-C16) in the cytoplasm. isohexadecanoyl-1-acylglycerol-3-phosphate O-acyltransferase (EC 2.3.1.51), encoded by ERR1203970.contigs.RAST.CDS.3637 or ERR1203970.contigs.RAST.CDS.1997.
- CTP + H+ + 1,2-diisohexadecanoyl-sn-glycerol 3-phosphate (14-methyl-pentadecanoyl, iso-C16) => CDP-1,2-diisohexadecanoylglycerol (14-methyl-pentadecanoyl, iso-C16) + Diphosphate in the cytoplasm. isohexadecanoyl-phosphatidate cytidylyltransferase (EC 2.7.7.41), encoded by ERR1203970.contigs.RAST.CDS.217.
- CDP-1,2-diisohexadecanoylglycerol (14-methyl-pentadecanoyl, iso-C16) + Glycerol 3-phosphate => CMP + H+ + Phosphatidylglycerophosphate (14-methylpentadecanoyl, iso-C16) in the cytoplasm. isohexadecanoyl-CDPdiacylglycerolsn-glycerol-3-phosphate 3-phosphatidyltransferase (EC 2.7.8.5), encoded by ERR1203970.contigs.RAST.CDS.1240 or ERR1203970.contigs.RAST.CDS.584.
- H2O + Phosphatidylglycerophosphate (14-methylpentadecanoyl, iso-C16) => Phosphatidylglycerol (14-methylpentadecanoyl, iso-C16) + phosphate in the cytoplasm. isohexadecanoyl-Phosphatidylglycerophosphate phosphohydrolase (EC 3.1.3.27), encoded by ERR1203970.contigs.RAST.CDS.3024.
- Glycerol 3-phosphate + fa11coa, Iso-C17:0 CoA Isoheptadecanoyl-CoA => 1-isoheptadecanoyl-sn-glycerol 3-phosphate (15-methyl-hexadecanoyl, iso-C17) + CoA in the cytoplasm. isoheptadecanoyl-glycerol-3-phosphate O-acyltransferase (EC 2.3.1.15), encoded by ERR1203970.contigs.RAST.CDS.3123 and ERR1203970.contigs.RAST.CDS.570.
- 1-isoheptadecanoyl-sn-glycerol 3-phosphate (15-methyl-hexadecanoyl, iso-C17) + fa11coa, Iso-C17:0 CoA Isoheptadecanoyl-CoA => CoA + 1,2-diisoheptadecanoyl-sn-glycerol 3-phosphate (15-methyl-hexadecanoyl, iso-C17) in the cytoplasm. isoheptadecanoyl-1-acylglycerol-3-phosphate O-acyltransferase (EC 2.3.1.51), encoded by ERR1203970.contigs.RAST.CDS.1997 or ERR1203970.contigs.RAST.CDS.3637.
- CTP + H+ + 1,2-diisoheptadecanoyl-sn-glycerol 3-phosphate (15-methyl-hexadecanoyl, iso-C17) => CDP-1,2-diisoheptadecanoylglycerol (15-methyl-hexadecanoyl, iso-C17) + Diphosphate in the cytoplasm. isoheptadecanoyl-phosphatidate cytidylyltransferase (EC 2.7.7.41), encoded by ERR1203970.contigs.RAST.CDS.217.
- CDP-1,2-diisoheptadecanoylglycerol (15-methyl-hexadecanoyl, iso-C17) + Glycerol 3-phosphate => CMP + H+ + Phosphatidylglycerophosphate (15-methyl-hexadecanoyl, iso-C17) in the cytoplasm. isoheptadecanoyl-CDPdiacylglycerolsn-glycerol-3-phosphate 3-phosphatidyltransferase (EC 2.7.8.5), encoded by ERR1203970.contigs.RAST.CDS.584 or ERR1203970.contigs.RAST.CDS.1240.
- H2O + Phosphatidylglycerophosphate (15-methyl-hexadecanoyl, iso-C17) => Phosphatidylglycerol (15-methyl-hexadecanoyl, iso-C17) + phosphate in the cytoplasm. isoheptadecanoyl-Phosphatidylglycerophosphate phosphohydrolase (EC 3.1.3.27), encoded by ERR1203970.contigs.RAST.CDS.3024.
- CDP-1,2-diisoheptadecanoylglycerol (15-methyl-hexadecanoyl, iso-C17) + L-serine => CMP + H+ + Phosphatidylserine (15-methyl-hexadecanoyl, iso-C17) in the cytoplasm. isoheptadecanoyl-CDPdiacylglycerol-serine O-phosphatidyltransferase (EC 2.7.8.8), no gene assigned.
- H+ + Phosphatidylserine (15-methyl-hexadecanoyl, iso-C17) => CO2 + Phosphatidylethanolamine (15-methyl-hexadecanoyl, iso-C17) in the cytoplasm. isoheptadecanoyl-phosphatidylserine decarboxylase (EC 4.1.1.65), no gene assigned.
- CTP + Glycerol 3-phosphate + H+ => CDPglycerol + Diphosphate in the cytoplasm. glycerol-3-phosphate cytidylyltransferase (EC 2.7.7.39), no gene assigned.
- Glycerol 3-phosphate + NAD+ <=> Dihydroxyacetone phosphate + H+ + NADH in the cytoplasm. Glycerol-3-Phosphate Dehydrogenase (NAD) (EC 1.1.1.94), encoded by ERR1203970.contigs.RAST.CDS.3122.
- Dihydroxyacetone phosphate + H2O => glycerone + phosphate in the cytoplasm. Alkaline Phosphatase (EC 3.1.3.1), encoded by ERR1203970.contigs.RAST.CDS.3556.
- Glycerol 3-phosphate + NADP+ => Dihydroxyacetone phosphate + H+ + NADPH in the cytoplasm. glycerol-3-phosphate dehydrogenase (NADP) (EC 1.1.1.94), encoded by ERR1203970.contigs.RAST.CDS.3122.
- sn-Glycero-3-phosphocholine + H2O => Choline + Glycerol 3-phosphate + H+ in the cytoplasm. Glycerophosphodiester Phosphodiesterase (Glycerophosphocholine) (EC 3.1.4.2, 3.1.4.46), encoded by ERR1203970.contigs.RAST.CDS.1616 or ERR1203970.contigs.RAST.CDS.1991.
- 1-Acyl-sn-glycero-3-phosphoethanolamine (n-C12:0) + H2O => laurate + sn-Glycero-3-phosphoethanolamine + H+ in the cytoplasm. Lysophospholipase L1 (2-acylglycerophosphoethanolamine, n-C12:0) (EC 3.1.1.5), encoded by ERR1203970.contigs.RAST.CDS.3030.
- sn-Glycero-3-phosphoethanolamine + H2O => Ethanolamine + Glycerol 3-phosphate + H+ in the cytoplasm. Glycerophosphodiester phosphodiesterase (Glycerophosphoethanolamine) (EC 3.1.4.46), encoded by ERR1203970.contigs.RAST.CDS.1616 or ERR1203970.contigs.RAST.CDS.1991.
- 1-Acyl-sn-glycero-3-phosphoethanolamine (n-C14:0) + H2O => sn-Glycero-3-phosphoethanolamine + H+ + tetradecanoate (n-C14:0) in the cytoplasm. Lysophospholipase L1 (2-acylglycerophosphoethanolamine, n-C14:0) (EC 3.1.1.5), encoded by ERR1203970.contigs.RAST.CDS.3030.
- 1-Acyl-sn-glycero-3-phosphoethanolamine (n-C14:1) + H2O => sn-Glycero-3-phosphoethanolamine + H+ + tetradecenoate (n-C14:1) in the cytoplasm. Lysophospholipase L1 (2-acylglycerophosphoethanolamine, n-C14:1) (EC 3.1.1.5), encoded by ERR1203970.contigs.RAST.CDS.3030.
- 1-Acyl-sn-glycero-3-phosphoethanolamine (n-C16:0) + H2O => sn-Glycero-3-phosphoethanolamine + H+ + Hexadecanoate (n-C16:0) in the cytoplasm. Lysophospholipase L1 (2-acylglycerophosphoethanolamine, n-C16:0) (EC 3.1.1.5), encoded by ERR1203970.contigs.RAST.CDS.3030.
- 1-Acyl-sn-glycero-3-phosphoethanolamine (n-C16:1) + H2O => sn-Glycero-3-phosphoethanolamine + H+ + Hexadecenoate (n-C16:1) in the cytoplasm. Lysophospholipase L1 (2-acylglycerophosphoethanolamine, n-C16:1) (EC 3.1.1.5), encoded by ERR1203970.contigs.RAST.CDS.3030.
- 1-Acyl-sn-glycero-3-phosphoethanolamine (n-C18:0) + H2O => sn-Glycero-3-phosphoethanolamine + H+ + octadecanoate (n-C18:0) in the cytoplasm. Lysophospholipase L1 (2-acylglycerophosphoethanolamine, n-C18:0) (EC 3.1.1.5), encoded by ERR1203970.contigs.RAST.CDS.3030.
- 1-Acyl-sn-glycero-3-phosphoethanolamine (n-C18:1) + H2O => sn-Glycero-3-phosphoethanolamine + H+ + octadecenoate (n-C18:1) in the cytoplasm. Lysophospholipase L1 (2-acylglycerophosphoethanolamine, n-C18:1) (EC 3.1.1.5), encoded by ERR1203970.contigs.RAST.CDS.3030.
- 1-Acyl-sn-glycero-3-phosphoglycerol (n-C12:0) + H2O => laurate + Glycerophosphoglycerol + H+ in the cytoplasm. Lysophospholipase L1 (2-acylglycerophosphoglycerol, n-C12:0) (EC 3.1.1.5), encoded by ERR1203970.contigs.RAST.CDS.3030.
- Glycerophosphoglycerol + H2O => Glycerol 3-phosphate + Glycerol + H+ in the cytoplasm. Glycerophosphodiester phosphodiesterase (Glycerophosphoglycerol) (EC 3.1.4.46), encoded by ERR1203970.contigs.RAST.CDS.1991 or ERR1203970.contigs.RAST.CDS.1616.
- 1-Acyl-sn-glycero-3-phosphoglycerol (n-C14:0) + H2O => Glycerophosphoglycerol + H+ + tetradecanoate (n-C14:0) in the cytoplasm. Lysophospholipase L1 (2-acylglycerophosphoglycerol, n-C14:0) (EC 3.1.1.5), encoded by ERR1203970.contigs.RAST.CDS.3030.
- 1-Acyl-sn-glycero-3-phosphoglycerol (n-C14:1) + H2O => Glycerophosphoglycerol + H+ + tetradecenoate (n-C14:1) in the cytoplasm. Lysophospholipase L1 (2-acylglycerophosphoglycerol, n-C14:1) (EC 3.1.1.5), encoded by ERR1203970.contigs.RAST.CDS.3030.
- 1-Acyl-sn-glycero-3-phosphoglycerol (n-C16:0) + H2O => Glycerophosphoglycerol + H+ + Hexadecanoate (n-C16:0) in the cytoplasm. Lysophospholipase L1 (2-acylglycerophosphoglycerol, n-C16:0) (EC 3.1.1.5), encoded by ERR1203970.contigs.RAST.CDS.3030.
- 1-Acyl-sn-glycero-3-phosphoglycerol (n-C16:1) + H2O => Glycerophosphoglycerol + H+ + Hexadecenoate (n-C16:1) in the cytoplasm. Lysophospholipase L1 (2-acylglycerophosphoglycerol, n-C16:1) (EC 3.1.1.5), encoded by ERR1203970.contigs.RAST.CDS.3030.
- 1-Acyl-sn-glycero-3-phosphoglycerol (n-C18:0) + H2O => Glycerophosphoglycerol + H+ + octadecanoate (n-C18:0) in the cytoplasm. Lysophospholipase L1 (2-acylglycerophosphoglycerol, n-C18:0) (EC 3.1.1.5), encoded by ERR1203970.contigs.RAST.CDS.3030.
- 1-Acyl-sn-glycero-3-phosphoglycerol (n-C18:1) + H2O => Glycerophosphoglycerol + H+ + octadecenoate (n-C18:1) in the cytoplasm. Lysophospholipase L1 (2-acylglycerophosphoglycerol, n-C18:1) (EC 3.1.1.5), encoded by ERR1203970.contigs.RAST.CDS.3030.
- 2-dodecanoyl-sn-glycerol 3-phosphate + H2O => laurate + Glycerol 3-phosphate + 2 H+ in the cytoplasm. Lysophospholipase L2 (2-acylglycerophosphotidate, n-C12:0) (EC 3.1.1.5), encoded by ERR1203970.contigs.RAST.CDS.3030.
- 2-tetradecanoyl-sn-glycerol 3-phosphate + H2O => Glycerol 3-phosphate + 2 H+ + tetradecanoate (n-C14:0) in the cytoplasm. Lysophospholipase L2 (2-acylglycerophosphotidate, n-C14:0) (EC 3.1.1.5), encoded by ERR1203970.contigs.RAST.CDS.3030.
- 2-tetradec-7-enoyl-sn-glycerol 3-phosphate + H2O => Glycerol 3-phosphate + 2 H+ + tetradecenoate (n-C14:1) in the cytoplasm. Lysophospholipase L2 (2-acylglycerophosphotidate, n-C14:1) (EC 3.1.1.5), encoded by ERR1203970.contigs.RAST.CDS.3030.
- 2-hexadecanoyl-sn-glycerol 3-phosphate + H2O => Glycerol 3-phosphate + 2 H+ + Hexadecanoate (n-C16:0) in the cytoplasm. Lysophospholipase L2 (2-acylglycerophosphotidate, n-C16:0) (EC 3.1.1.5), encoded by ERR1203970.contigs.RAST.CDS.3030.
- 2-hexadec-9-enoyl-sn-glycerol 3-phosphate + H2O => Glycerol 3-phosphate + 2 H+ + Hexadecenoate (n-C16:1) in the cytoplasm. Lysophospholipase L2 (2-acylglycerophosphotidate, n-C16:1) (EC 3.1.1.5), encoded by ERR1203970.contigs.RAST.CDS.3030.
- 2-octadecanoyl-sn-glycerol 3-phosphate + H2O => Glycerol 3-phosphate + 2 H+ + octadecanoate (n-C18:0) in the cytoplasm. Lysophospholipase L2 (2-acylglycerophosphotidate, n-C18:0) (EC 3.1.1.5), encoded by ERR1203970.contigs.RAST.CDS.3030.
- 2-octadec-11-enoyl-sn-glycerol 3-phosphate + H2O => Glycerol 3-phosphate + 2 H+ + octadecenoate (n-C18:1) in the cytoplasm. Lysophospholipase L2 (2-acylglycerophosphotidate, n-C18:1) (EC 3.1.1.5), encoded by ERR1203970.contigs.RAST.CDS.3030.
- 2-Acyl-sn-glycero-3-phosphoethanolamine (n-C12:0) + H2O => laurate + sn-Glycero-3-phosphoethanolamine + H+ in the cytoplasm. Lysophospholipase L2 (2-acylglycerophosphoethanolamine, n-C12:0) (EC 3.1.1.5), encoded by ERR1203970.contigs.RAST.CDS.3030.
- 2-Acyl-sn-glycero-3-phosphoethanolamine (n-C14:0) + H2O => sn-Glycero-3-phosphoethanolamine + H+ + tetradecanoate (n-C14:0) in the cytoplasm. Lysophospholipase L2 (2-acylglycerophosphoethanolamine, n-C14:0) (EC 3.1.1.5), encoded by ERR1203970.contigs.RAST.CDS.3030.
- 2-Acyl-sn-glycero-3-phosphoethanolamine (n-C14:1) + H2O => sn-Glycero-3-phosphoethanolamine + H+ + tetradecenoate (n-C14:1) in the cytoplasm. Lysophospholipase L2 (2-acylglycerophosphoethanolamine, n-C14:1) (EC 3.1.1.5), encoded by ERR1203970.contigs.RAST.CDS.3030.
- 2-Acyl-sn-glycero-3-phosphoethanolamine (n-C16:0) + H2O => sn-Glycero-3-phosphoethanolamine + H+ + Hexadecanoate (n-C16:0) in the cytoplasm. Lysophospholipase L2 (2-acylglycerophosphoethanolamine, n-C16:0) (EC 3.1.1.5), encoded by ERR1203970.contigs.RAST.CDS.3030.
- 2-Acyl-sn-glycero-3-phosphoethanolamine (n-C16:1) + H2O => sn-Glycero-3-phosphoethanolamine + H+ + Hexadecenoate (n-C16:1) in the cytoplasm. Lysophospholipase L2 (2-acylglycerophosphoethanolamine, n-C16:1) (EC 3.1.1.5), encoded by ERR1203970.contigs.RAST.CDS.3030.
- 2-Acyl-sn-glycero-3-phosphoethanolamine (n-C18:0) + H2O => sn-Glycero-3-phosphoethanolamine + H+ + octadecanoate (n-C18:0) in the cytoplasm. Lysophospholipase L2 (2-acylglycerophosphoethanolamine, n-C18:0) (EC 3.1.1.5), encoded by ERR1203970.contigs.RAST.CDS.3030.
- 2-Acyl-sn-glycero-3-phosphoethanolamine (n-C18:1) + H2O => sn-Glycero-3-phosphoethanolamine + H+ + octadecenoate (n-C18:1) in the cytoplasm. Lysophospholipase L2 (2-acylglycerophosphoethanolamine, n-C18:1) (EC 3.1.1.5), encoded by ERR1203970.contigs.RAST.CDS.3030.
- 2-Acyl-sn-glycero-3-phosphoglycerol (n-C12:0) + H2O => laurate + Glycerophosphoglycerol + H+ in the cytoplasm. Lysophospholipase L2 (2-acylglycerophosphoglycerol, n-C12:0) (EC 3.1.1.5), encoded by ERR1203970.contigs.RAST.CDS.3030.
- 2-Acyl-sn-glycero-3-phosphoglycerol (n-C14:0) + H2O => Glycerophosphoglycerol + H+ + tetradecanoate (n-C14:0) in the cytoplasm. Lysophospholipase L2 (2-acylglycerophosphoglycerol, n-C14:0) (EC 3.1.1.5), encoded by ERR1203970.contigs.RAST.CDS.3030.
- 2-Acyl-sn-glycero-3-phosphoglycerol (n-C14:1) + H2O => Glycerophosphoglycerol + H+ + tetradecenoate (n-C14:1) in the cytoplasm. Lysophospholipase L2 (2-acylglycerophosphoglycerol, n-C14:1) (EC 3.1.1.5), encoded by ERR1203970.contigs.RAST.CDS.3030.
- 2-Acyl-sn-glycero-3-phosphoglycerol (n-C16:0) + H2O => Glycerophosphoglycerol + H+ + Hexadecanoate (n-C16:0) in the cytoplasm. Lysophospholipase L2 (2-acylglycerophosphoglycerol, n-C16:0) (EC 3.1.1.5), encoded by ERR1203970.contigs.RAST.CDS.3030.
- 2-Acyl-sn-glycero-3-phosphoglycerol (n-C16:1) + H2O => Glycerophosphoglycerol + H+ + Hexadecenoate (n-C16:1) in the cytoplasm. Lysophospholipase L2 (2-acylglycerophosphoglycerol, n-C16:1) (EC 3.1.1.5), encoded by ERR1203970.contigs.RAST.CDS.3030.
- 2-Acyl-sn-glycero-3-phosphoglycerol (n-C18:0) + H2O => Glycerophosphoglycerol + H+ + octadecanoate (n-C18:0) in the cytoplasm. Lysophospholipase L2 (2-acylglycerophosphoglycerol, n-C18:0) (EC 3.1.1.5), encoded by ERR1203970.contigs.RAST.CDS.3030.
- 2-Acyl-sn-glycero-3-phosphoglycerol (n-C18:1) + H2O => Glycerophosphoglycerol + H+ + octadecenoate (n-C18:1) in the cytoplasm. Lysophospholipase L2 (2-acylglycerophosphoglycerol, n-C18:1) (EC 3.1.1.5), encoded by ERR1203970.contigs.RAST.CDS.3030.